GDP-L-fucose biosynthesis via de novo pathway in Oppiella nova

Class: Nucleotide-sugar biosynthesis. Proteins placed by automatic annotation (unreviewed entries).

Sub-pathway: GDP-L-fucose from GDP-alpha-D-mannose
Step 1 of 2: GDP-mannose 4,6-dehydratase (EC 4.2.1.47). Genes: ONB1V03_LOCUS5390 (A0A7R9LQ33), ONB1V03_LOCUS14497 (A0A7R9MD21)
  GDP-alpha-D-mannose = GDP-4-dehydro-alpha-D-rhamnose + H2O [RHEA:23820]

Not placed at a step:
Other members. Genes: ONB1V03_LOCUS1913 (A0A7R9LFB1)
